Organism: Marchantia polymorpha
Source: MapMan bin assignment (PLAZA 5.0)

Large subunit (1):
Mapoly0126s0034

Small subunit (1):
Mapoly0008s0155

MapMan bin: Nucleotide metabolism > pyrimidines > de novo biosynthesis > carbamoyl phosphate synthetase heterodimer
Identifier: 6.2.1.1
Parent bin: Nucleotide metabolism > pyrimidines > de novo biosynthesis
Child terms with annotated genes: Nucleotide metabolism > pyrimidines > de novo biosynthesis > carbamoyl phosphate synthetase heterodimer > large subunit (1); Nucleotide metabolism > pyrimidines > de novo biosynthesis > carbamoyl phosphate synthetase heterodimer > small subunit (1)
